Acarbose and validamycin biosynthesis - Pseudomonas quebecensis
KEGG pathway pqe00525
Organism: Pseudomonas quebecensis (Prokaryotes > Bacteria > other Gammaproteobacteria > Pseudomonas)
Derived from the reference map by orthology, which does not show that the pathway is active here.
Only part of this genome's gene assignments is listed here.
Class: Metabolism > Biosynthesis of other secondary metabolites

## Reactions
* D-Glucose 1-phosphate => dTDP-glucose. dTTP + D-Glucose 1-phosphate <=> Diphosphate + dTDP-glucose (R02328, EC 2.7.7.24). Catalysed by glucose-1-phosphate thymidylyltransferase: rfbA (OSC50_23310).
* dTDP-glucose => dTDP-4-oxo-6-deoxy-D-glucose. dTDP-glucose <=> dTDP-4-oxo-6-deoxy-D-glucose + H2O (R06513, EC 4.2.1.46). Catalysed by dTDP-glucose 4,6-dehydratase: rfbB (OSC50_23305).
